IgSF CAM signaling - Microcaecilia unicolor
KEGG pathway muo04517
Organism: Microcaecilia unicolor (Eukaryotes > Animals > Amphibians > Gymnophiona)
Genes are placed on KEGG's reference pathway by orthology. The organism may not use every step.

## Interactions and regulation (reference wiring, genes placed by orthology)
NRCAM binds NRCAM.
NRCAM activates the complex of NRP2 + PLXNA1 group (PLXNA1, PLXNA4, PLXNA2, 115463477 [PLXNA], 115478998 [PLXNA]), ANK2/ANK3, EZR and KCNQ2/KCNQ3.
ANK2/ANK3 binds SPTBN1 group (SPTBN1, SPTBN5, SPTBN4, SPTAN1, SPTBN2).
EZR binds ACTG1 group (ACTG1, ACTB, 115475893 [ACTB_G1], 115476971 [ACTB_G1], 115476972 [ACTB_G1], 115476973 [ACTB_G1], 115476974 [ACTB_G1], 115476975 [ACTB_G1], 115477271 [ACTB_G1]).
F11R binds F11R.
F11R activates AFDN, RAPGEF2, the complex of PARD3 + PARD6A/PARD6G/PARD6B + PRKCI and TJP1/115463388 [TJP2].
RAPGEF2 activates RAP1A/RAP1B.
AFDN activates RAP1A/RAP1B.
NFASC binds NRCAM.
CNTN1/CNTN2 binds NRCAM.
GLDN binds NRCAM.
NTN5/NTN1/NTN3 binds DCC.
DCC activates PTK2, PAK1 and PLCG1/PLCG2/115480882 [PLCG1].
PTK2 activates FYN group (FYN, FGR, SRC, 115458730 [FYN]).
FYN group activates RHOA/RHOC/115463466 [RHOA].
PLCG1/PLCG2/115480882 [PLCG1] activates D-myo-Inositol 1,4,5-trisphosphate.
PAK1 activates CDC42 and RAC1.
NTN5/NTN1/NTN3 binds the complex of UNC5C group (UNC5C, UNC5D, UNC5B, UNC5A) + DCC.
The complex of UNC5C group + DCC activates PTPN11/115456687 [PTPN11]/115479556 [PTPN11].
SRC activates the complex of UNC5C group + DCC by phosphorylation.
PTK2 activates the complex of UNC5C group + DCC by phosphorylation.
ITGA5/ITGB3 binds F11R.
ITGAL/ITGB2 binds F11R.
JAM2/JAM3 binds JAM2.
JAM2 activates the complex of PARD3 + PARD6A/PARD6G/PARD6B + PRKCI and TJP1/115463388 [TJP2].
ITGA4/ITGB1 binds JAM2.
JAM2/JAM3 binds JAM3.
JAM3 activates the complex of PARD3 + PARD6A/PARD6G/PARD6B + PRKCI and TJP1/115463388 [TJP2].
VSIG8/CXADR binds JAM3.
ITGB2/115481366 [ITGAM] binds JAM3.
L1CAM binds L1CAM.
L1CAM activates KDR, FGFR1, the complex of NRP1 + PLXNA1 group, ANK2/ANK3, EZR and MAP2.
MAP2 binds TUBB group (TUBB, 115477152 [TUBA], 115465974 [TUBB], 115473532 [TUBB]).
CNTN1/CNTN2 binds L1CAM.
GLDN binds NFASC.
NFASC activates ANK2/ANK3, EZR and SCN8A.
SLIT1/SLIT2 binds ROBO1/ROBO2.
ROBO1/ROBO2 activates SRGAP3/SRGAP1/SRGAP2 and ABL1.
ROBO1/ROBO2 inhibits AKT3/AKT1/AKT2.
ABL1 inhibits CTNNB1 by phosphorylation.
CTNNB1 binds CDH2.
SRGAP3/SRGAP1/SRGAP2 inhibits CDC42 and RHOA/RHOC/115463466 [RHOA].
AKT3/AKT1/AKT2 inhibits GSK3B by phosphorylation.
GSK3B inhibits CTNNB1 by phosphorylation.
ITGB2 binds JAM3.
ITGA5/ITGB3 binds JAM3.
IGSF5 binds IGSF5.
IGSF5 activates MAGI1.
JAM3 binds VSIG8/CXADR.
VSIG8/CXADR activates TJP1, MPDZ and MAGI1.
MAGI1 activates RAP1A/RAP1B.
VSIG8/CXADR binds VSIG8/CXADR.
NRCAM binds NFASC.
The complex of CNTNAP1 + CNTN1 binds NFASC.
SLIT2 binds ROBO2.
ROBO2 activates SRGAP3/SRGAP1/SRGAP2.
SRGAP3/SRGAP1/SRGAP2 inhibits the complex of MYH9 group (MYH9, MYH10, MYH11, 115466455 [MYH9s]) + MYL9/MYL6/115476614 [MYL12].
The complex of WASL/115459040 [WASL] + PAK6 group (PAK6, PAK1, PAK2, PAK3, PAK5, 115479816 [PAK4], 115474606 [PAK3]) activates ACTG1 group.
ESAM binds ESAM.
ESAM activates MAGI1.
CLMP/115458965 [ASAM] binds CLMP/115458965 [ASAM].
CLMP/115458965 [ASAM] activates TJP1.
CNTN1 binds CNTN1.
CNTN1 activates EPB41L2/EPB41L1/EPB41L3 and FYN/FGR/115458730 [FYN].
EPB41L2/EPB41L1/EPB41L3 binds SPTAN1/SPTBN2.
NFASC binds CNTN1.
L1CAM binds CNTN1.
NRCAM binds CNTN1.
PTPRZ1 binds CNTN1.
CNTN2 binds CNTN2.
CNTN2 activates EPB41L2/EPB41L1/EPB41L3, 115477537 [KCNA1]/115481764 [KCNA2]/115477753 [KCNA6] and LYN.
CNTNAP1 activates CNTN1.
SLIT2 binds ROBO1.
ROBO1 activates UNC5C group, CDC42, PXN and GIT1.
UNC5C group inhibits KDR.
GIT1 inhibits ARF6.
ARF6 activates RAC1.
PXN inhibits ARF6.
CDC42 activates BAIAP2/115466504 [BAIAP2].
BAIAP2/115466504 [BAIAP2] indirectly activates ACTG1 group.
PTPRD/PTPRF/PTPRS binds PTPRD/PTPRF/PTPRS.
PTPRD/PTPRF/PTPRS activates PPFIA3 group (PPFIA3, PPFIA1, PPFIA2, PPFIA4), the complex of CASKIN2/CASKIN1 + CASK and TRIO.
PPFIA3 group activates 115477825 [ERC1], RIMS1, GIT1 and GRIP2/GRIP1.
TRIO activates RHOA/RHOC/115463466 [RHOA] and RAC1.
LRFN5 binds PTPRD/PTPRF/PTPRS.
LRRC4B binds PTPRD/PTPRF/PTPRS.
LRRC4C binds PTPRF.
NCAM2/NCAM1 binds CNTN2.
L1CAM binds CNTN2.
NRCAM binds CNTN2.
APP binds CNTN2.
PTPRZ1 binds CNTN2.
CNTNAP2 activates CNTN2.
NPHS1 binds NPHS1 and KIRREL1/KIRREL2/KIRREL3.
KIRREL1/KIRREL2/KIRREL3 activates CD2AP, TJP1, the complex of PARD3 + PARD6A/PARD6G/PARD6B + PRKCI and CASK.
TJP1 indirectly activates MAGI1/MAGI2.
MAGI1/MAGI2 activates ACTG1 group.
CD2AP indirectly activates NPHS2.
NPHS2 activates TRPC6 and ACTG1 group.
NPHS1 activates CD2AP, TJP1 and the complex of PARD3 + PARD6A/PARD6G/PARD6B + PRKCI.
KIRREL1/KIRREL2/KIRREL3 binds NPHS1 and KIRREL1/KIRREL2/KIRREL3.
WASL/115459040 [WASL] indirectly activates ARPC5 group (ARPC5, ARPC5L, ARPC4, ARPC3, ARPC1A, ARPC1B, ACTR3B, ACTR3, ACTR2, ARPC2, 115470433 [ACTR3], 115480186 [ACTR2]).
ARPC5 group activates ACTG1 group.
NTRK3 binds PTPRS.
PTPRS activates CTNNB1 by dephosphorylation.
CTNNB1 binds CDH1/115470979 [CDH1].
SLITRK1 group (SLITRK1, SLITRK5, SLITRK6, SLITRK2) binds PTPRS.
IL1RAPL1/IL1RAPL2/115458999 [IL1RAPL] binds PTPRD.
PTPRD activates MTSS2/MTSS1/115475687 [MTSS1].
IL1RAP binds PTPRD.
NLGN4X group (NLGN4X, NLGN3, NLGN1, 115457495 [NLGN], 115457934 [NLGN]) binds PTPRD.
MPZ binds MPZ.
MPZ activates 115478520 [PMP2], PMP22 and MBP.
RHOA group (RHOA, RHOC, RAC1, 115463466 [RHOA]) indirectly activates PTK2, BCAR1, PXN and MYLK3 group (MYLK3, MYLK4, MYLK2, 115473714 [MYLK], 115481637 [MYLK]).
RHOA group activates MSN/RDX/EZR and ACTN1/ACTN4/115459704 [ACTN1_4].
ACTN1/ACTN4/115459704 [ACTN1_4] binds ACTG1 group.
MSN/RDX/EZR binds ACTG1 group.
PRKCA/PRKCB/PRKCG indirectly activates MAPK12 group (MAPK12, MAPK13, MAPK14, 115479166 [P38]), MAPK10/MAPK8/MAPK9 and MAPK3/MAPK1.
SLITRK1/SLITRK3/SLITRK2 binds PTPRD.
NECTIN3/NECTIN1/NECTIN4 binds NECTIN1.
NECTIN1 activates AFDN.
AFDN activates LMO7, SSX2IP/115465996 [SSX2IP], ACTN1/ACTN4/115459704 [ACTN1_4], SORBS1, VCL and CDC42.
SSX2IP/115465996 [SSX2IP] activates ACTG1 group.
LMO7 activates ACTG1 group.
ACTN1/ACTN4/115459704 [ACTN1_4] activates ACTG1 group.
CDC42 indirectly activates IQGAP1.
RAP1A/RAP1B indirectly activates IQGAP1.
SORBS1 activates ACTG1 group.
VCL activates ACTG1 group.
CD96 binds NECTIN1.
NECTIN3/NECTIN2 binds NECTIN2.
NECTIN2 activates AFDN.
GD1b/D-Galactosyl-N-acetyl-D-galactosaminyl-(N-acetylneuraminyl)-D-galactosyl-D-glucosylceramide/N-Acetylneuraminyl-D-galactosyl-N-acetyl-D-galactosaminyl-(N-acetylneuraminyl)-D-galactosyl-D-glucosylceramide binds 115476643 [MAG].
115476643 [MAG] activates TUBB group and DYNLL2/DYNLL1.
SLAMF1 binds SLAMF1.
SLAMF1 activates SH2D1A, 115471339 [SH2D1B], PTPN6 group (PTPN6, PTPN11, 115456687 [PTPN11], 115479556 [PTPN11]), INPP5D and CSK.
SH2D1A activates FGR group (FYN, FGR, LCK, 115458730 [FYN]).
FGR group activates PRKCQ and INPP5D by phosphorylation.
INPP5D indirectly activates DOK1/DOK2.
DOK1/DOK2 indirectly activates RASA1.
115471339 [SH2D1B] activates FYN/FGR/115458730 [FYN].
FYN/FGR/115458730 [FYN] activates PLCG1/PLCG2/115480882 [PLCG1] by phosphorylation.
PLCG1/PLCG2/115480882 [PLCG1] indirectly activates Calcium cation.
PLCG1/PLCG2/115480882 [PLCG1] indirectly activates MAPK3/MAPK1.
CD226 binds NECTIN2.
NECTIN3 group (NECTIN3, NECTIN1, NECTIN2, NECTIN4) binds NECTIN3.
NECTIN3 activates AFDN.
NECTIN1/NECTIN4 binds NECTIN4.
NECTIN4 activates AFDN.
CADM4 group (CADM4, CADM1, CADM2, CADM3, NECTIN1) binds CADM3.
CADM3 activates CASK, MPP3/PALS2 and EPB41L2/EPB41L1/EPB41L3.
MPP3/PALS2 indirectly activates ACTG1 group.
CASK indirectly activates ACTG1 group.
EPB41L2/EPB41L1/EPB41L3 indirectly activates ACTG1 group.
CADM1 group (CADM1, CADM2, NECTIN3, CADM3) binds CADM1.
CADM1 activates CASK, MPP3/PALS2 and EPB41L2/EPB41L1/EPB41L3.
CRTAM binds CADM1.
NECTIN2 binds CD226.
CD226 activates the complex of ITGAL/ITGB2 + FYN/FGR/115458730 [FYN] and GRB2.
GRB2 activates LCP2.
GRB2 indirectly activates PIK3R1 group (PIK3R1, PIK3R3, PIK3R2, PIK3CA, PIK3CB, PIK3CD, 115458021 [PIK3CA_B_D]).
PIK3R1 group indirectly activates AKT3/AKT1/AKT2.
AKT3/AKT1/AKT2 inhibits FOXO1 by phosphorylation.
LCP2 indirectly activates VAV1/VAV3/VAV2.
VAV1/VAV3/VAV2 indirectly activates PLCG1/PLCG2/115480882 [PLCG1].
GRB2 activates INPP5D.
INPP5D indirectly inhibits MAP2K1/MAP2K2, PIK3R1 group and TRAF6.
115470603 [CD80] binds CD28.
CD28 activates PIK3R1 group and GRB2.
PIK3R1 group indirectly activates PDPK1.
PDPK1 indirectly activates AKT3/AKT1/AKT2.
NECTIN1 binds CD96.
CD96 activates GRB2.

## Genes
MYLK3 (115471355): LOW QUALITY PROTEIN: myosin light chain kinase 3 [K00907; EC 2.7.11.18]
115473714: myosin light chain kinase, smooth muscle-like [K00907; EC 2.7.11.18]
MYLK4 (115475231): myosin light chain kinase family member 4 isoform X1 [K00907; EC 2.7.11.18]
MYLK2 (115475796): myosin light chain kinase 2, skeletal/cardiac muscle [K00907; EC 2.7.11.18]
115481637: myosin light chain kinase, smooth muscle-like isoform X1 [K00907; EC 2.7.11.18]
115458021: phosphatidylinositol 4,5-bisphosphate 3-kinase catalytic subunit alpha isoform-like isoform X1 [K00922; EC 2.7.1.153]
PIK3CA (115478448): LOW QUALITY PROTEIN: phosphatidylinositol 4,5-bisphosphate 3-kinase catalytic subunit alpha isoform [K00922; EC 2.7.1.153]
PIK3CB (115479338): phosphatidylinositol 4,5-bisphosphate 3-kinase catalytic subunit beta isoform isoform X1 [K00922; EC 2.7.1.153]
PIK3CD (115482588): phosphatidylinositol 4,5-bisphosphate 3-kinase catalytic subunit delta isoform [K00922; EC 2.7.1.153]
PLCG1 (115475841): 1-phosphatidylinositol 4,5-bisphosphate phosphodiesterase gamma-1 isoform X1 [K01116; EC 3.1.4.11]
115480882: 1-phosphatidylinositol 4,5-bisphosphate phosphodiesterase gamma-1-like [K01116; EC 3.1.4.11]
CTNNB1 (115474034): catenin beta 1 [K02105]
PIK3R1 (115463034): phosphoinositide-3-kinase regulatory subunit alpha/beta/delta [K02649]
PIK3R3 (115471738): phosphoinositide-3-kinase regulatory subunit alpha/beta/delta [K02649]
PIK3R2 (115480521): phosphoinositide-3-kinase regulatory subunit alpha/beta/delta [K02649]
PRKCA (115473473): protein kinase C alpha type isoform X1 [K02677; EC 2.7.11.13]
GSK3B (115470652): LOW QUALITY PROTEIN: glycogen synthase kinase-3 beta [K03083; EC 2.7.11.26]
INPP5D (115478657): phosphatidylinositol 3,4,5-trisphosphate 5-phosphatase 1 [K03084; EC 3.1.3.86]
TRAF6 (115468800): TNF receptor-associated factor 6 [K03175; EC 2.3.2.27]
FGA (115461644): fibrinogen alpha chain [K03903]
FGB (115462220): fibrinogen beta chain [K03904]
FGG (115461643): fibrinogen gamma chain [K03905]
PARD3 (115467241): partitioning defective protein 3 [K04237]
RASA1 (115463127): Ras GTPase-activating protein 1 [K04352]
RAP1A (115481761): Ras-related protein Rap-1A [K04353]
FGFR1 (115469362): fibroblast growth factor receptor 1 isoform X1 [K04362; EC 2.7.10.1]
GRB2 (115473373): growth factor receptor-bound protein 2 [K04364]
MAP2K1 (115459940): LOW QUALITY PROTEIN: dual specificity mitogen-activated protein kinase kinase 1 [K04368; EC 2.7.12.2]
MAP2K2 (115480590): dual specificity mitogen-activated protein kinase kinase 2 [K04369; EC 2.7.12.2]
MAPK3 (115474556): mitogen-activated protein kinase 3 [K04371; EC 2.7.11.24]
MAPK1 (115479404): mitogen-activated protein kinase 1 [K04371; EC 2.7.11.24]
RAC1 (115475735): Ras-related C3 botulinum toxin substrate 1 [K04392]
CDC42 (115482375): cell division control protein 42 [K04393]
PAK1 (115468399): serine/threonine-protein kinase PAK 1 [K04409; EC 2.7.11.1]
PAK2 (115479101): LOW QUALITY PROTEIN: serine/threonine-protein kinase PAK 2 [K04410; EC 2.7.11.1]
MAPK10 (115461062): mitogen-activated protein kinase 10 isoform X1 [K04440; EC 2.7.11.24]
MAPK8 (115470198): mitogen-activated protein kinase 8 isoform X1 [K04440; EC 2.7.11.24]
MAPK9 (115476478): LOW QUALITY PROTEIN: mitogen-activated protein kinase 9 [K04440; EC 2.7.11.24]
MAPK12 (115478480): mitogen-activated protein kinase 12 [K04441; EC 2.7.11.24]
115479166: mitogen-activated protein kinase 11-like [K04441; EC 2.7.11.24]
MAPK13 (115481476): mitogen-activated protein kinase 13 isoform X1 [K04441; EC 2.7.11.24]
MAPK14 (115482156): mitogen-activated protein kinase 14 isoform X1 [K04441; EC 2.7.11.24]
AKT3 (115465732): RAC-gamma serine/threonine-protein kinase [K04456; EC 2.7.11.1]
AKT1 (115477264): RAC-alpha serine/threonine-protein kinase [K04456; EC 2.7.11.1]
AKT2 (115481065): RAC-beta serine/threonine-protein kinase [K04456; EC 2.7.11.1]
115463466: Ras homolog gene family, member A [K04513]
RHOA (115471681): Ras homolog gene family, member A [K04513]
RHOC (115481361): Ras homolog gene family, member A [K04513]
APP (115470762): amyloid-beta precursor protein isoform X1 [K04520]
IL1RAP (115478481): interleukin 1 receptor accessory protein [K04723]
SCN8A (115464635): voltage-gated sodium channel type VIII alpha [K04840]
115477537: potassium voltage-gated channel Shaker-related subfamily A member 1 [K04874]
115481764: potassium voltage-gated channel Shaker-related subfamily A member 2 [K04875]
115477753: potassium voltage-gated channel Shaker-related subfamily A member 6 [K04879]
KCNQ2 (115476878): potassium voltage-gated channel KQT-like subfamily member 2 [K04927]
KCNQ3 (115460096): potassium voltage-gated channel KQT-like subfamily member 3 [K04928]
TRPC6 (115468485): transient receptor potential cation channel subfamily C member 6 [K04969]
KDR (115461531): vascular endothelial growth factor receptor 2 [K05098; EC 2.7.10.1]
NTRK3 (115459889): NT-3 growth factor receptor isoform X1 [K05101; EC 2.7.10.1]
115458999: interleukin 1 receptor accessory protein-like [K05170]
IL1RAPL1 (115469748): interleukin 1 receptor accessory protein-like [K05170]
IL1RAPL2 (115474439): interleukin 1 receptor accessory protein-like [K05170]
115470603: T-lymphocyte activation antigen CD80-like [K05412]
115466504: BAI1-associated protein 2 [K05627]
BAIAP2 (115473540): BAI1-associated protein 2 [K05627]
MAGI2 (115478730): atrophin-1 interacting protein 1 [K05629]
MAGI1 (115471569): atrophin-1 interacting protein 3 (BAI1-associated protein 1) [K05631]
115470979: cadherin 1, type 1, E-cadherin [K05689]
CDH1 (115470982): cadherin 1, type 1, E-cadherin [K05689]
ACTG1 (115473528): actin, cytoplasmic 2 [K05692]
115475893: actin-85C-like [K05692]
ACTB (115476970): actin, cytoplasmic 1 [K05692]
115476971: actin, cytoplasmic 1-like isoform X1 [K05692]
115476972: actin, cytoplasmic 1-like [K05692]
115476973: actin, cytoplasmic 1-like [K05692]
115476974: actin-like [K05692]
115476975: actin, cytoplasmic 1-like [K05692]
115477271: actin, cytoplasmic 1-like [K05692]
PTPRF (115471936): LOW QUALITY PROTEIN: receptor-type tyrosine-protein phosphatase F [K05695; EC 3.1.3.48]
PTPN6 (115458415): tyrosine-protein phosphatase non-receptor type 6 isoform X1 [K05697; EC 3.1.3.48]
115459704: actinin alpha 1/4 [K05699]
ACTN1 (115477141): actinin alpha 1/4 [K05699]
ACTN4 (115479992): actinin alpha 1/4 [K05699]
VCL (115470220): vinculin [K05700]
TJP1 (115461652): tight junction protein 1 [K05701]
AFDN (115465455): afadin [K05702]
115458730: tyrosine-protein kinase Fyn isoform X1 [K05703; EC 2.7.10.2]
FYN (115467344): tyrosine-protein kinase Fyn [K05703; EC 2.7.10.2]
FGR (115481106): tyrosine-protein kinase Fgr isoform X1 [K05703; EC 2.7.10.2]
SRC (115477002): proto-oncogene tyrosine-protein kinase Src [K05704; EC 2.7.10.2]
ITGAL (115474140): integrin alpha L [K05718]
ITGB1 (115467268): integrin beta 1 [K05719]
PTK2 (115480731): LOW QUALITY PROTEIN: focal adhesion kinase 1 [K05725; EC 2.7.10.2]
BCAR1 (115470478): breast cancer anti-estrogen resistance 1 [K05726]
CSK (115457083): tyrosine-protein kinase CSK [K05728; EC 2.7.10.4]
VAV1 (115465964): guanine nucleotide exchange factor VAV [K05730]
VAV3 (115472131): guanine nucleotide exchange factor VAV [K05730]
VAV2 (115473060): guanine nucleotide exchange factor VAV [K05730]
PAK3 (115474452): serine/threonine-protein kinase PAK 3 [K05733; EC 2.7.11.1]
115474606: serine/threonine-protein kinase PAK 3 isoform X1 [K05733; EC 2.7.11.1]
115479816: serine/threonine-protein kinase PAK 4-like [K05734; EC 2.7.11.1]
PAK6 (115477891): LOW QUALITY PROTEIN: serine/threonine-protein kinase PAK 6-like [K05735; EC 2.7.11.1]
PAK5 (115465672): serine/threonine-protein kinase PAK 5 isoform X1 [K05736; EC 2.7.11.1]
GIT1 (115456773): G protein-coupled receptor kinase interactor 1 [K05737]
ARPC5 (115472015): actin related protein 2/3 complex, subunit 5 [K05754]
ARPC5L (115472894): actin related protein 2/3 complex, subunit 5 [K05754]
ARPC4 (115471677): actin related protein 2/3 complex, subunit 4 [K05755]
ARPC3 (115480623): actin related protein 2/3 complex, subunit 3 [K05756]
ARPC1A (115475371): actin related protein 2/3 complex, subunit 1A/1B [K05757]
ARPC1B (115475372): actin related protein 2/3 complex, subunit 1A/1B [K05757]
ARPC2 (115474340): actin related protein 2/3 complex, subunit 2 [K05758]
PXN (115480270): paxillin [K05760]
RDX (115468508): radixin [K05762]
MSN (115473759): moesin [K05763]
LYN (115477572): tyrosine-protein kinase Lyn isoform X1 [K05854; EC 2.7.10.2]
LCK (115480753): tyrosine-protein kinase Lck [K05856; EC 2.7.10.2]
PLCG2 (115470901): 1-phosphatidylinositol 4,5-bisphosphate phosphodiesterase gamma-2 [K05859; EC 3.1.4.11]
PRKCI (115478645): protein kinase C iota type [K06069; EC 2.7.11.13]
NECTIN1 (115482119): poliovirus receptor-related protein 1 [K06081]
LMO7 (115468691): F-box protein 20 [K06084]
115465996: synovial sarcoma, X breakpoint 2 interacting protein [K06085]
SSX2IP (115471876): synovial sarcoma, X breakpoint 2 interacting protein [K06085]
SORBS1 (115470363): sorbin and SH3 domain containing protein 1 [K06086]
F11R (115457624): junctional adhesion molecule 1 [K06089]
PARD6A (115470460): partitioning defective protein 6 [K06093]
PARD6G (115475997): partitioning defective protein 6 [K06093]
PARD6B (115476263): partitioning defective protein 6 [K06093]
MPDZ (115463612): multiple PDZ domain protein [K06095]
115463388: tight junction protein 2 [K06098]
CASK (115469565): peripheral plasma membrane protein CASK isoform X1 [K06103; EC 2.7.11.1]
SPTAN1 (115473173): spectrin alpha, non-erythrocytic (fodrin) [K06114]
SPTBN1 (115465407): spectrin beta, non-erythrocytic 1/4/5 [K06115]
SPTBN5 (115477083): spectrin beta, non-erythrocytic 1/4/5 [K06115]
SPTBN4 (115481003): spectrin beta, non-erythrocytic 1/4/5 [K06115]
PDPK1 (115475789): 3-phosphoinositide-dependent protein kinase 1 isoform X1 [K06276; EC 2.7.11.1]
115481366: integrin alpha M [K06461]
ITGB2 (115473775): integrin beta 2 [K06464]
CD28 (115474271): CD28 antigen [K06470]
ITGA4 (115474596): integrin alpha 4 [K06483]
ITGA5 (115466796): integrin alpha 5 [K06484]
NCAM2 (115471349): neural cell adhesion molecule [K06491]
NCAM1 (115481424): neural cell adhesion molecule [K06491]
ITGB3 (115481646): integrin beta 3 [K06493]
CD96 (115470717): CD96 antigen [K06517]
NECTIN2 (115476452): poliovirus receptor-related protein 2 [K06531]
SLAMF1 (115458345): signaling lymphocytic activation molecule family member 1 [K06536]
L1CAM (115463511): L1 cell adhesion molecule [K06550]
115466453: CD209 antigen-like protein E [K06563]
CD226 (115476349): CD226 antigen [K06567]
NECTIN3 (115470715): poliovirus receptor-related protein 3 [K06592]
NECTIN4 (115457851): poliovirus receptor-related 4 [K06593]
ABL1 (115473135): tyrosine-protein kinase ABL1 isoform X1 [K06619; EC 2.7.10.2]
NRP1 (115467260): neuropilin 1 [K06724]
JAM2 (115470759): junctional adhesion molecule 2 [K06735]
CDH2 (115477097): cadherin 2, type 1, N-cadherin [K06736]
ROBO1 (115470740): roundabout, axon guidance receptor 1 [K06753]
ROBO2 (115470737): roundabout, axon guidance receptor 2 [K06754]
NRCAM (115478477): neuronal cell adhesion molecule [K06756]
NFASC (115481439): neurofascin [K06757]
CNTN1 (115478672): contactin 1 [K06759]
CNTN2 (115481688): contactin 2 [K06760]
DCC (115461853): deleted in colorectal carcinoma [K06765]
MPZ (115457646): myelin protein zero [K06770]
115476643: myelin associated glycoprotein [K06771]
PTPRD (115463613): receptor-type tyrosine-protein phosphatase delta isoform X1 [K06777; EC 3.1.3.48]
PTPRS (115480304): LOW QUALITY PROTEIN: receptor-type tyrosine-protein phosphatase S [K06778; EC 3.1.3.48]
CADM3 (115458040): cell adhesion molecule 3 [K06780]
CADM1 (115482304): cell adhesion molecule 1 [K06781]
CADM2 (115470741): cell adhesion molecule 2 [K06782]
CADM4 (115476732): cell adhesion molecule 4 [K06783]
JAM3 (115482289): junctional adhesion molecule 3 [K06785]
IGSF5 (115471241): junctional adhesion molecule 4 [K06786]
ESAM (115482254): endothelial cell adhesion molecule [K06787]
VSIG8 (115458000): coxsackievirus and adenovirus receptor [K06788]
CXADR (115470729): coxsackievirus and adenovirus receptor [K06788]
115458965: adipocyte-specific adhesion molecule [K06789]
CLMP (115482042): adipocyte-specific adhesion molecule [K06789]
NRP2 (115474558): neuropilin 2 [K06819]
115463477: plexin A [K06820]
PLXNA1 (115471984): plexin A [K06820]
PLXNA4 (115478997): plexin A [K06820]
115478998: plexin A [K06820]
PLXNA2 (115481435): plexin A [K06820]
SLIT1 (115470023): slit 1 [K06838]
SLIT2 (115461433): slit 2 [K06839]
NTN5 (115466501): netrin 1 [K06843]
NTN1 (115473280): netrin 1 [K06843]
NTN3 (115476754): netrin 1 [K06843]
FOXO1 (115468600): forkhead box protein O1 [K07201]
115456687: tyrosine-protein phosphatase non-receptor type 11-like isoform X1 [K07293; EC 3.1.3.48]
PTPN11 (115479554): LOW QUALITY PROTEIN: tyrosine-protein phosphatase non-receptor type 11 [K07293; EC 3.1.3.48]
115479556: LOW QUALITY PROTEIN: tyrosine-protein phosphatase non-receptor type 11-like [K07293; EC 3.1.3.48]
LCP2 (115475392): lymphocyte cytosolic protein 2 [K07361]
115477152: tubulin alpha-8 chain [K07374]
115465974: tubulin beta-4B chain-like [K07375]
TUBB (115466267): tubulin beta chain [K07375]
115473532: tubulin beta-2B chain [K07375]
115457495: neuroligin [K07378]
115457934: neuroligin [K07378]
NLGN4X (115468068): neuroligin [K07378]
NLGN3 (115474117): neuroligin [K07378]
NLGN1 (115479165): neuroligin [K07378]
CNTNAP1 (115482161): contactin associated protein 1 [K07379]
CNTNAP2 (115470489): contactin associated protein-like 2 [K07380]
UNC5C (115461117): netrin receptor unc-5 [K07521]
UNC5D (115469377): netrin receptor unc-5 [K07521]
UNC5B (115470342): netrin receptor unc-5 [K07521]
UNC5A (115476862): netrin receptor unc-5 [K07521]
LRRC4C (115467962): netrin-G1 ligand [K07523]
SRGAP3 (115471670): SLIT-ROBO Rho GTPase activating protein [K07526]
SRGAP1 (115478778): SLIT-ROBO Rho GTPase activating protein [K07526]
SRGAP2 (115481607): SLIT-ROBO Rho GTPase activating protein [K07526]
RAP1B (115478180): Ras-related protein Rap-1B [K07836]
ARF6 (115477326): ADP-ribosylation factor 6 [K07941]
115471339: SH2 domain-containing protein 1B [K07989]
SH2D1A (115474133): SH2 domain-containing protein 1A [K07990]
EZR (115466863): ezrin [K08007]
RAPGEF2 (115461627): Rap guanine nucleotide exchange factor 2 [K08018]
PTPRZ1 (115479267): LOW QUALITY PROTEIN: receptor-type tyrosine-protein phosphatase zeta [K08114; EC 3.1.3.48]
TRIO (115474476): LOW QUALITY PROTEIN: triple functional domain protein [K08810; EC 2.7.11.1]
ANK2 (115461189): ankyrin-2 [K09255]
ANK3 (115470157): ankyrin-3 [K09259]
115466455: myosin heavy chain 9/10/11/14 [K10352]
MYH9 (115472573): myosin heavy chain 9/10/11/14 [K10352]
MYH10 (115473285): myosin heavy chain 9/10/11/14 [K10352]
MYH11 (115476109): myosin heavy chain 9/10/11/14 [K10352]
DYNLL2 (115456794): dynein light chain 2, cytoplasmic [K10418]
DYNLL1 (115480572): dynein light chain 1, cytoplasmic [K10418]
MAP2 (115475099): microtubule-associated protein 2 [K10430]
MYL6 (115465911): myosin light chain 6 [K12751]
MYL9 (115475448): myosin regulatory light chain 9 [K12755]
115476614: myosin regulatory light chain 12 [K12757]
CD2AP (115467097): CD2-associated protein [K13738]
DOK1 (115461198): docking protein 1 [K14752]
RIMS1 (115467231): regulating synaptic membrane exocytosis protein 1 [K15291]
115477825: ELKS/RAB6-interacting/CAST family member 1 [K16072]
LRFN5 (115477895): leucine-rich repeat and fibronectin type-III domain-containing protein 5 [K16358]
LRRC4B (115465037): netrin-G3 ligand [K16360]
CRTAM (115482129): cytotoxic and regulatory T-cell molecule [K16361]
GLDN (115459628): gliomedin [K16364]
IQGAP1 (115459836): Ras GTPase-activating-like protein IQGAP1 [K16848]
ACTR2 (115465696): actin-related protein 2 [K17260]
115480186: actin-related protein 2 [K17260]
MBP (115475822): myelin basic protein [K17269]
PRKCQ (115478601): protein kinase C theta type isoform X1 [K18052; EC 2.7.11.13]
NPHS2 (115471903): podocin [K18268]
ACTR3B (115466862): actin-related protein 3 [K18584]
115470433: actin-related protein 3 [K18584]
ACTR3 (115474207): actin-related protein 3 [K18584]
PMP22 (115472095): peripheral myelin protein 22 [K19289]
PRKCB (115475655): protein kinase C beta type isoform X1 [K19662; EC 2.7.11.13]
PRKCG (115466532): protein kinase C gamma type [K19663; EC 2.7.11.13]
MTSS2 (115470425): metastasis suppressor protein 1 [K20128]
115475687: metastasis suppressor protein 1 [K20128]
MTSS1 (115480344): metastasis suppressor protein 1 [K20128]
DOK2 (115469389): docking protein 2 [K20234]
GRIP2 (115471992): glutamate receptor-interacting protein [K20251]
GRIP1 (115478809): glutamate receptor-interacting protein [K20251]
CASKIN2 (115473371): CASK-interacting protein [K21952]
CASKIN1 (115476658): CASK-interacting protein [K21952]
115459040: neural Wiskott-Aldrich syndrome protein [K23612]
WASL (115479034): neural Wiskott-Aldrich syndrome protein [K23612]
SPTBN2 (115479679): spectrin beta, non-erythrocytic 2 [K23932]
EPB41L2 (115465804): band 4.1-like protein 1/2/3 [K23961]
EPB41L1 (115475506): band 4.1-like protein 1/2/3 [K23961]
EPB41L3 (115476641): band 4.1-like protein 1/2/3 [K23961]
MPP3 (115481690): MAGUK p55 subfamily member 3 [K24049]
NPHS1 (115476625): nephrin [K24496]
115478520: fatty acid-binding protein, adipocyte-like [K24977]
SLITRK1 (115467930): SLIT and NTRK-like protein 1 [K25832]
SLITRK2 (115474177): SLIT and NTRK-like protein 2 [K25833]
SLITRK3 (115478918): SLIT and NTRK-like protein 3 [K25834]
SLITRK5 (115467932): SLIT and NTRK-like protein 5 [K25836]
SLITRK6 (115468710): SLIT and NTRK-like protein 6 [K25837]
KIRREL1 (115458137): Kirrel/Neph family protein [K25874]
KIRREL2 (115476802): Kirrel/Neph family protein [K25874]
KIRREL3 (115481978): Kirrel/Neph family protein [K25874]
PPFIA3 (115466605): liprin-alpha [K26226]
PPFIA1 (115468771): liprin-alpha [K26226]
PPFIA2 (115477334): liprin-alpha [K26226]
PPFIA4 (115481590): liprin-alpha [K26226]
PALS2 (115469384): MAGUK p55 subfamily member 6 [K28619]
